DNA replication in Flavobacterium sandaracinum

Class: Genetic information processing. Proteins placed by automatic annotation (unreviewed entries).

Member: ribonucleoside-diphosphate reductase (EC 1.17.4.1). Genes: E0F91_06550 (A0A4R5D491)
  a 2'-deoxyribonucleoside 5'-diphosphate + [thioredoxin]-disulfide + H2O = a ribonucleoside 5'-diphosphate + [thioredoxin]-dithiol [RHEA:23252]
Other members. Genes: E0F91_06545 (A0A4R5D261)
